Hydrogen sulfide biosynthesis in Bermanella marisrubri

Class: Sulfur metabolism. Proteins placed by automatic annotation (unreviewed entries).

Sub-pathway: sulfite from sulfate
Step 1 of 3: sulfate adenylyltransferase (EC 2.7.7.4). Genes: cysN (RED65_08169, Q1N068), cysD (RED65_08164, Q1N069)
  sulfate + ATP + H(+) = adenosine 5'-phosphosulfate + diphosphate [RHEA:18133]
